# Cushing syndrome - Mustela nigripes (black-footed ferret)
KEGG pathway mnp04934
Organism: Mustela nigripes (black-footed ferret) (Eukaryotes > Animals > Mammals > Carnivora)
The steps and any description are KEGG's general ones. This genome's genes are matched to them by orthology.
Class: Human Diseases > Endocrine and metabolic disease

Cushing syndrome (CS) is a rare disorder resulting from prolonged exposure to excess glucocorticoids via exogenous and endogenous sources. The typical clinical features of CS are related to hypercortisolism and include accumulation of central fat, moon facies, neuromuscular weakness, osteoporosis or bone fractures, metabolic complications, and mood changes. Traditionally, endogenous CS is classified as adrenocorticotropic hormone (ACTH)-dependent (about 80%) or ACTH- independent (about 20%). Among ACTH-dependent forms, pituitary corticotroph adenoma (Cushing's disease) is most common. Most pituitary tumors are sporadic, resulting from monoclonal expansion of a single mutated cell. Recently recurrent activating somatic driver mutations in the ubiquitin-specific protease 8 gene (USP8) were identified in almost half of corticotroph adenoma. Germline mutations in MEN1 (encoding menin), AIP (encoding aryl-hydrocarbon receptor-interacting protein), PRKAR1A (encoding cAMP-dependent protein kinase type I alpha regulatory subunit) and CDKN1B (encoding cyclin-dependent kinase inhibitor 1B; also known as p27 Kip1) have been identified in familial forms of pituitary adenomas. However, the frequency of familial pituitary adenomas is less than 5% in patients with pituitary adenomas. Among ACTH-independent CS, adrenal adenoma is most common. Rare adrenal causes of CS include primary bilateral macronodular adrenal hyperplasia (BMAH) or primary pigmented nodular adrenocortical disease (PPNAD).

Interactions and regulation (reference wiring, genes placed by orthology):
- Key: -> activation, -| inhibition, => induced expression, =| repressed expression, --- binding, -+- dissociation, ..> indirect effect, -/- lost interaction, ... state change.
- CRH -> CRHR1/CRHR2
- CRHR1/CRHR2 -> 132022063 [GNAS]/132022064 [GNAS]/132022829 [GNAS]
- 132022063 [GNAS]/132022064 [GNAS]/132022829 [GNAS] -> ADCY1 group (ADCY1, ADCY2, ADCY3, ADCY4, ADCY5, ADCY6, ADCY7, ADCY8, ADCY9)
- ADCY1 group -> 3',5'-Cyclic AMP
- 3',5'-Cyclic AMP -> PRKACB/PRKACA
- PRKACB/PRKACA -> CACNA1C group (CACNA1C, CACNA1D, CACNA1F, CACNA1S)
- PRKACB/PRKACA -> RAP1A/RAP1B; CREB1 group (CREB1, ATF2, ATF4, CREB3L3, CREB3L2, CREB3, CREB3L4, CREB5, ATF6B, 132009003 [ATF4], 132008271 [CREB3], 132008517 [CREB3]) (phosphorylation)
- RAP1A/RAP1B -> BRAF
- BRAF -> MAP2K1/MAP2K2 (phosphorylation)
- MAP2K1/MAP2K2 -> MAPK1/MAPK3/132008541 [ERK] (phosphorylation)
- MAPK1/MAPK3/132008541 [ERK] -> NR4A1 (phosphorylation)
- NR4A1 => POMC
- CREB1 group => POMC
- the complex of MEN1 + ASH2L group (ASH2L, RBBP5, WDR5B, WDR5, KMT2A, KMT2D) => CDKN2C; CDKN2B; CDKN1B
- CDKN2B -| the complex of CCND1 + CDK4/CDK6
- the complex of CCND1 + CDK4/CDK6 phosphorylates RB1
- RB1 -/- E2F1/E2F2/E2F3
- CDKN2C -| the complex of CCND1 + CDK4/CDK6
- CDKN1B -| the complex of CDK2 + CCNE1/CCNE2
- the complex of CDK2 + CCNE1/CCNE2 phosphorylates RB1
- RASD1 -/- GNAI3/GNAI2/GNAI1
- GNAI3/GNAI2/GNAI1 -| ADCY1 group
- Calcium cation -> CAMK2D group (CAMK2D, CAMK2B, CAMK2G, CAMK2A)
- CAMK2D group -> RAP1A/RAP1B
- 2,3,7,8-Tetrachlorodibenzodioxin --- the complex of AHR + AIPL1/AIP/132003374 [AIP]
- the complex of AHR + ARNT => CDKN1B
- CDKN1A -| the complex of CDK2 + CCNE1/CCNE2
- USP8 -> EGFR
- EGFR -> MAPK1/MAPK3/132008541 [ERK] (indirect effect)
- POMC -> the complex of MRAP + MC2R
- AGT -> AGTR1
- AGTR1 -> GNAQ/GNA11
- GNAQ/GNA11 -> PLCB2 group (PLCB2, PLCB3, PLCB4, PLCB1)
- PLCB2 group -> D-myo-Inositol 1,4,5-trisphosphate
- D-myo-Inositol 1,4,5-trisphosphate -> ITPR1/ITPR2/ITPR3
- MC2R -> 132022063 [GNAS]/132022064 [GNAS]/132022829 [GNAS]
- PRKACB/PRKACA -| KCNK2
- PRKACB/PRKACA -> NR5A1; NR4A1; SP1; PBX1; CREB1 group
- NR5A1 => 132013308 [CYP11B1]; 132015377 [CYP17A]; STAR; NCEH1
- CREB1 group => STAR; 132013308 [CYP11B1]; 132015377 [CYP17A]; NCEH1
- PBX1 => 132013308 [CYP11B1]; 132015377 [CYP17A]; STAR; NCEH1
- SP1 => 132013308 [CYP11B1]; 132015377 [CYP17A]; STAR; NCEH1
- NR4A1 => 132013308 [CYP11B1]; 132015377 [CYP17A]; STAR; NCEH1
- Calcium cation -| KCNK2
- WNT2B group (WNT2B, WNT2, WNT3, WNT3A, WNT4, WNT5A, WNT5B, WNT6, WNT7A, WNT7B, WNT9B, WNT9A, WNT10A, WNT10B, WNT11, WNT16, WNT1) -> FZD7 group (FZD7, FZD1, FZD2, FZD3, FZD4, FZD5, FZD8, FZD6, FZD10, FZD9, 132013078 [FZD9_10])
- FZD7 group -> DVL1/DVL2/DVL3
- DVL1/DVL2/DVL3 -| GSK3B
- GSK3B -| the complex of APC2/APC + AXIN1/AXIN2 + CTNNB1 (phosphorylation)
- the complex of APC2/APC + AXIN1/AXIN2 + CTNNB1 -> TCF7 group (TCF7, TCF7L1, TCF7L2, LEF1)

Genes:
- 132000700: 3 beta-hydroxysteroid dehydrogenase/Delta 5-->4-isomerase [K00070; EC 1.1.1.145, 5.3.3.1]
- WNT2B (132001300): wingless-type MMTV integration site family, member 2 [K00182]
- WNT2 (132014966): wingless-type MMTV integration site family, member 2 [K00182]
- WNT3 (132003761): wingless-type MMTV integration site family, member 3 [K00312]
- WNT3A (132027458): wingless-type MMTV integration site family, member 3 [K00312]
- WNT4 (132001736): wingless-type MMTV integration site family, member 4 [K00408]
- WNT5A (132011434): wingless-type MMTV integration site family, member 5 [K00444]
- WNT5B (132019984): wingless-type MMTV integration site family, member 5 [K00444]
- WNT6 (132012885): wingless-type MMTV integration site family, member 6 [K00445]
- 132013308: cytochrome P450 11B1, mitochondrial-like isoform X1 [K00497; EC 1.14.15.4]
- 132029130: cholesterol side-chain cleavage enzyme, mitochondrial isoform X1 [K00498; EC 1.14.15.6]
- 132015377: steroid 17-alpha-hydroxylase/17,20 lyase [K00512; EC 1.14.14.19, 1.14.14.32]
- 132017829: steroid 21-hydroxylase isoform X1 [K00513; EC 1.14.14.16]
- WNT7A (132009901): wingless-type MMTV integration site family, member 7 [K00572]
- WNT7B (132019118): wingless-type MMTV integration site family, member 7 [K00572]
- WNT9B (132004000): wingless-type MMTV integration site family, member 9 [K01064]
- WNT9A (132027456): wingless-type MMTV integration site family, member 9 [K01064]
- WNT10A (132013558): wingless-type MMTV integration site family, member 10 [K01357]
- WNT10B (132020687): wingless-type MMTV integration site family, member 10 [K01357]
- WNT11 (132011974): wingless-type MMTV integration site family, member 11 [K01384]
- WNT16 (132014957): wingless-type MMTV integration site family, member 16 [K01558]
- FH (132025367): fumarate hydratase, mitochondrial isoform X1 [K01679; EC 4.2.1.2]
- APC2 (132010709): adenomatous polyposis coli protein 2 isoform X1 [K02085]
- APC (132028849): adenomatous polyposis coli protein isoform X1 [K02085]
- CDK4 (132019857): cyclin-dependent kinase 4 isoform X1 [K02089; EC 2.7.11.22]
- CDK6 (132015946): cyclin-dependent kinase 6 [K02091; EC 2.7.11.22]
- CTNNB1 (132011705): catenin beta-1 [K02105]
- AXIN1 (132027097): axin-1 isoform X1 [K02157]
- CDK2 (132019778): cyclin-dependent kinase 2 isoform X1 [K02206; EC 2.7.11.22]
- FZD2 (132004445): frizzled-2 [K02235]
- FZD3 (132013527): frizzled-3 isoform X1 [K02329]
- DVL1 (132001712): segment polarity protein dishevelled [K02353]
- DVL2 (132003337): segment polarity protein dishevelled [K02353]
- DVL3 (132011994): segment polarity protein dishevelled [K02353]
- FZD4 (132025302): frizzled-4 [K02354]
- FZD5 (132013501): frizzled-5 [K02375]
- FZD8 (132020212): frizzled-8 [K02375]
- FZD6 (132014222): frizzled-6 [K02376]
- FZD7 (132013459): frizzled-7 [K02432]
- FZD1 (132015961): frizzled-1 [K02432]
- TCF7 (132028516): transcription factor 7 isoform X1 [K02620]
- 132013078: frizzled-9-like [K02842]
- FZD10 (132023788): frizzled-10 [K02842]
- FZD9 (132027162): frizzled-9 [K02842]
- GSK3B (132012195): glycogen synthase kinase-3 beta isoform X1 [K03083; EC 2.7.11.26]
- WNT1 (132020688): wingless-type MMTV integration site family, member 1 [K03209]
- AGTR1 (132012148): type-1 angiotensin II receptor [K04166]
- MC2R (132023883): adrenocorticotropic hormone receptor [K04200]
- PRKACB (132001064): cAMP-dependent protein kinase catalytic subunit beta isoform X1 [K04345; EC 2.7.11.11]
- PRKACA (132011072): cAMP-dependent protein kinase catalytic subunit alpha [K04345; EC 2.7.11.11]
- RAP1A (132001295): ras-related protein Rap-1A [K04353]
- EGFR (132016105): epidermal growth factor receptor [K04361; EC 2.7.10.1]
- BRAF (132015636): serine/threonine-protein kinase B-raf [K04365; EC 2.7.11.1]
- MAP2K1 (131999543): dual specificity mitogen-activated protein kinase kinase 1 [K04368; EC 2.7.12.2]
- MAP2K2 (132010799): dual specificity mitogen-activated protein kinase kinase 2 isoform X1 [K04369; EC 2.7.12.2]
- 132008541: mitogen-activated protein kinase 1-like [K04371; EC 2.7.11.24]
- MAPK1 (132023779): mitogen-activated protein kinase 1 [K04371; EC 2.7.11.24]
- MAPK3 (132026755): mitogen-activated protein kinase 3 [K04371; EC 2.7.11.24]
- 132009003: cyclic AMP-dependent transcription factor ATF-4-like [K04374]
- ATF4 (132019205): cyclic AMP-dependent transcription factor ATF-4 [K04374]
- AXIN2 (132004311): axin-2 isoform X1 [K04385]
- ATF2 (132013851): cyclic AMP-dependent transcription factor ATF-2 isoform X1 [K04450]
- NR4A1 (132019697): nuclear receptor subfamily 4 group A member 1 [K04465]
- TCF7L1 (132021404): transcription factor 7-like 1 isoform X1 [K04490]
- TCF7L2 (132016786): transcription factor 7-like 2 isoform X1 [K04491]
- LEF1 (132002001): lymphoid enhancer-binding factor 1 isoform X1 [K04492]
- CCND1 (132017399): G1/S-specific cyclin-D1 isoform X1 [K04503]
- CAMK2D (132002521): calcium/calmodulin-dependent protein kinase type II subunit delta isoform X1 [K04515; EC 2.7.11.17]
- CAMK2B (132016071): calcium/calmodulin-dependent protein kinase type II subunit beta isoform X1 [K04515; EC 2.7.11.17]
- CAMK2G (132016520): calcium/calmodulin-dependent protein kinase type II subunit gamma isoform X1 [K04515; EC 2.7.11.17]
- CAMK2A (132028323): calcium/calmodulin-dependent protein kinase type II subunit alpha isoform X1 [K04515; EC 2.7.11.17]
- CRHR1 (132004276): corticotropin-releasing factor receptor 1 isoform X1 [K04578]
- CRHR2 (132015828): corticotropin-releasing factor receptor 2 isoform X1 [K04579]
- GNAI3 (132001262): guanine nucleotide-binding protein G(i) subunit alpha-3 [K04630]
- GNAI2 (132011347): guanine nucleotide-binding protein G(i) subunit alpha-2 [K04630]
- GNAI1 (132015994): guanine nucleotide-binding protein G(i) subunit alpha-1 [K04630]
- 132022063: LOW QUALITY PROTEIN: guanine nucleotide-binding protein G(s) subunit alpha isoforms XLas-like [K04632]
- 132022064: guanine nucleotide-binding protein G(s) subunit alpha isoform X1 [K04632]
- 132022829: neuroendocrine secretory protein 55 [K04632]
- GNAQ (132024788): guanine nucleotide-binding protein G(q) subunit alpha [K04634]
- GNA11 (132010764): guanine nucleotide-binding protein subunit alpha-11 [K04635]
- SP1 (132019731): transcription factor Sp1 [K04684]
- CDKN2B (132024693): cyclin-dependent kinase inhibitor 2B [K04685]
- CACNA1C (132019988): voltage-dependent L-type calcium channel subunit alpha-1C isoform X1 [K04850]
- CACNA1D (132011423): voltage-dependent L-type calcium channel subunit alpha-1D isoform X1 [K04851]
- CACNA1F (132007466): voltage-dependent L-type calcium channel subunit alpha-1F isoform X1 [K04853]
- CACNA1G (132003628): voltage-dependent T-type calcium channel subunit alpha-1G isoform X1 [K04854]
- CACNA1H (132027062): voltage-dependent T-type calcium channel subunit alpha-1H isoform X1 [K04855]
- CACNA1I (132019203): voltage-dependent T-type calcium channel subunit alpha-1I isoform X1 [K04856]
- CACNA1S (132026153): voltage-dependent L-type calcium channel subunit alpha-1S [K04857]
- KCNA4 (132021788): potassium voltage-gated channel Shaker-related subfamily A member 4 [K04877]
- KCNK2 (132026077): potassium channel subfamily K member 2 isoform X1 [K04913]
- KCNK3 (132021204): potassium channel subfamily K member 3 [K04914]
- ITPR1 (132011514): inositol 1,4,5-trisphosphate receptor type 1 [K04958]
- ITPR2 (132019550): inositol 1,4,5-trisphosphate receptor type 2 isoform X1 [K04959]
- ITPR3 (132017890): inositol 1,4,5-trisphosphate receptor type 3 isoform X1 [K04960]
- POMC (132022244): pro-opiomelanocortin [K05228]
- CRH (132013130): corticoliberin [K05256]
- PLCB2 (131999626): 1-phosphatidylinositol 4,5-bisphosphate phosphodiesterase beta-2 isoform X1 [K05858; EC 3.1.4.11]
- PLCB3 (132019538): 1-phosphatidylinositol 4,5-bisphosphate phosphodiesterase beta-3 [K05858; EC 3.1.4.11]
- PLCB4 (132021732): 1-phosphatidylinositol 4,5-bisphosphate phosphodiesterase beta-4 isoform X1 [K05858; EC 3.1.4.11]
- PLCB1 (132021734): 1-phosphatidylinositol 4,5-bisphosphate phosphodiesterase beta-1 isoform X1 [K05858; EC 3.1.4.11]
- CREB1 (132013496): cyclic AMP-responsive element-binding protein 1 isoform X1 [K05870]
- RB1 (132002924): retinoblastoma-associated protein [K06618]
- E2F3 (132017636): transcription factor E2F3 isoform X1 [K06620]
- CDKN2C (132000854): cyclin-dependent kinase inhibitor 2C [K06622]
- CDKN1B (132019499): cyclin-dependent kinase inhibitor 1B [K06624]
- CDKN1A (132018107): cyclin-dependent kinase inhibitor 1 [K06625]
- CCNE1 (132005318): G1/S-specific cyclin-E1 [K06626]
- CCNE2 (132014173): G1/S-specific cyclin-E2 [K06626]
- RAP1B (132019439): ras-related protein Rap-1b [K07836]
- RASD1 (132004493): RAS, dexamethasone-induced Ras-related protein 1 [K07843]
- ADCY1 (132016088): adenylate cyclase type 1 isoform X1 [K08041; EC 4.6.1.1]
- ADCY2 (132028199): adenylate cyclase type 2 [K08042; EC 4.6.1.1]
- ADCY3 (132021183): adenylate cyclase type 3 isoform X1 [K08043; EC 4.6.1.1]
- ADCY4 (131999850): adenylate cyclase type 4 isoform X1 [K08044; EC 4.6.1.1]
- ADCY5 (132011863): adenylate cyclase type 5 isoform X1 [K08045; EC 4.6.1.1]
- ADCY6 (132019632): adenylate cyclase type 6 [K08046; EC 4.6.1.1]
- ADCY7 (132005324): adenylate cyclase type 7 isoform X1 [K08047; EC 4.6.1.1]
- ADCY8 (132014306): adenylate cyclase type 8 isoform X1 [K08048; EC 4.6.1.1]
- ADCY9 (132026955): adenylate cyclase type 9 isoform X1 [K08049; EC 4.6.1.1]
- NR5A1 (132025014): steroidogenic factor 1 [K08560]
- CREB5 (132015844): cyclic AMP-responsive element-binding protein 5 isoform X1 [K09047]
- 132008271: cyclic AMP-responsive element-binding protein 3-like protein 1 [K09048]
- 132008517: cyclic AMP-responsive element-binding protein 3-like protein 1 [K09048]
- CREB3L3 (132009653): cyclic AMP-responsive element-binding protein 3-like protein 3 isoform X1 [K09048]
- CREB3L2 (132015669): cyclic AMP-responsive element-binding protein 3-like protein 2 isoform X1 [K09048]
- CREB3 (132024618): cyclic AMP-responsive element-binding protein 3 isoform X1 [K09048]
- CREB3L4 (132025947): cyclic AMP-responsive element-binding protein 3-like protein 4 isoform X1 [K09048]
- ATF6B (132017831): LOW QUALITY PROTEIN: cyclic AMP-dependent transcription factor ATF-6 beta [K09049]
- AHR (132015898): aryl hydrocarbon receptor [K09093]
- ARNT (132001449): aryl hydrocarbon receptor nuclear translocator isoform X1 [K09097]
- KMT2A (132027434): histone-lysine N-methyltransferase 2A isoform X1 [K09186; EC 2.1.1.354]
- KMT2D (132019637): LOW QUALITY PROTEIN: histone-lysine N-methyltransferase 2D [K09187; EC 2.1.1.354]
- PBX1 (132025736): pre-B-cell leukemia transcription factor 1 isoform X1 [K09355]
- E2F2 (132001761): transcription factor E2F2 [K09389]
- AGT (132016189): angiotensinogen [K09821]
- USP8 (131999750): ubiquitin carboxyl-terminal hydrolase 8 isoform X1 [K11839; EC 3.4.19.12]
- LDLR (132010994): low-density lipoprotein receptor [K12473]
- PDE11A (132013021): dual 3',5'-cyclic-AMP and -GMP phosphodiesterase 11A [K13298; EC 3.1.4.17, 3.1.4.35]
- SCARB1 (132023072): scavenger receptor class B member 1 isoform X1 [K13885]
- NCEH1 (132012045): neutral cholesterol ester hydrolase 1 isoform X1 [K14349; EC 3.1.1.-]
- RBBP5 (132025652): retinoblastoma-binding protein 5 isoform X1 [K14961]
- WDR5B (132011852): WD repeat-containing protein 5B [K14963]
- WDR5 (132024264): WD repeat-containing protein 5 isoform X1 [K14963]
- ASH2L (132006387): set1\/Ash2 histone methyltransferase complex subunit ASH2 isoform X1 [K14964]
- MEN1 (132019251): menin isoform X1 [K14970]
- ORAI1 (132023129): calcium release-activated calcium channel protein 1 isoform X1 [K16056]
- STAR (132006443): steroidogenic acute regulatory protein, mitochondrial [K16931]
- E2F1 (132021842): transcription factor E2F1 [K17454]
- AIPL1 (132003273): AH receptor-interacting protein [K17767]
- 132003374: AH receptor-interacting protein [K17767]
- AIP (132017981): AH receptor-interacting protein [K17767]
- PDE8A (131999010): high affinity cAMP-specific and IBMX-insensitive 3',5'-cyclic phosphodiesterase 8A [K18437; EC 3.1.4.53]
- PDE8B (132028747): high affinity cAMP-specific and IBMX-insensitive 3',5'-cyclic phosphodiesterase 8B isoform X1 [K18437; EC 3.1.4.53]
- MRAP (132010317): melanocortin-2 receptor accessory protein [K22398]
- ARMC5 (132026677): armadillo repeat-containing protein 5 [K22499]
